Pyrimidine metabolism in Gehongia tenuis
Subsystem of 2763655.3 (emmamglass/ProbioticsAndWomensHealth), a genome-scale metabolic model of Gehongia tenuis. It holds 63 reactions and 47 genes.
The model file names no subsystems; reactions are grouped by the subsystem or pathway that their identifiers have in BiGG, VMH, KEGG or MetaCyc, so a group may be only a fragment of its pathway.
The model names genes by KEGG entries, such as ehl:EHLA_1114. These are probably homologs, not this organism's own genes.

1. Cytidylate Kinase, EC 2.7.4.14, 2.7.4.25
   ATP + CMP + H+ <=> ADP + CDP  (cytosol)
   Genes: ehl:EHLA_1114 or fsa:C5Q98_03375

2. 2'-Deoxycytidine diphosphate:oxidized-thioredoxin 2'-oxidoreductase, EC 1.17.4.1
   CDP + trdrd <=> H2O + dCDP + trdox  (cytosol)
   Genes: cth:Cthe_0053 or hdh:G5B40_05200

3. Cytidylate Kinase, EC 2.7.4.14, 2.7.4.25
   dCMP + ATP + H+ <=> dCDP + ADP  (cytosol)
   Genes: ehl:EHLA_1114 or fsa:C5Q98_03375

4. dCTP:cytidine 5'-phosphotransferase, EC 2.7.1.48
   dCTP + Cytidine <=> CMP + H+ + dCDP  (cytosol)
   Genes: amt:Amet_3643 or ial:IALB_0134

5. dCTP:uridine 5'-phosphotransferase, EC 2.7.1.48
   Uridine + dCTP <=> H+ + UMP + dCDP  (cytosol)
   Genes: amt:Amet_3643 or ial:IALB_0134

6. Ump Kinase, EC 2.7.4.14, 2.7.4.22, 2.7.4.4
   UMP + ATP + H+ <=> UDP + ADP  (cytosol)
   Genes: ehl:EHLA_1114 or cth:Cthe_1004 or fsa:C5Q98_03375

7. ITP:uridine 5'-phosphotransferase, EC 2.7.1.48
   ITP + Uridine <=> IDP + H+ + UMP  (cytosol)
   Genes: amt:Amet_3643 or ial:IALB_0134

8. ITP:cytidine 5'-phosphotransferase, EC 2.7.1.48
   ITP + Cytidine <=> CMP + H+ + IDP  (cytosol)
   Genes: amt:Amet_3643 or ial:IALB_0134

9. dUTP:uridine 5'-phosphotransferase, EC 2.7.1.48
   dUTP + Uridine <=> dUDP + H+ + UMP  (cytosol)
   Genes: amt:Amet_3643 or ial:IALB_0134

10. dGTP:uridine 5'-phosphotransferase, EC 2.7.1.48
   dGTP + Uridine <=> dGDP + H+ + UMP  (cytosol)
   Genes: amt:Amet_3643 or ial:IALB_0134

11. GTP:uridine 5'-phosphotransferase, EC 2.7.1.48
   GTP + Uridine <=> GDP + H+ + UMP  (cytosol)
   Genes: amt:Amet_3643 or ial:IALB_0134

12. UTP:uridine 5'-phosphotransferase, EC 2.7.1.48
   UTP + Uridine <=> UDP + H+ + UMP  (cytosol)
   Genes: amt:Amet_3643 or ial:IALB_0134

13. dTTP:uridine 5'-phosphotransferase, EC 2.7.1.48
   Uridine + TTP <=> H+ + UMP + dTDP  (cytosol)
   Genes: amt:Amet_3643 or ial:IALB_0134

14. ATP:uridine 5'-phosphotransferase, EC 2.7.1.48
   ATP + Uridine <=> ADP + H+ + UMP  (cytosol)
   Genes: amt:Amet_3643 or ial:IALB_0134

15. dATP:uridine 5'-phosphotransferase, EC 2.7.1.48
   dATP + Uridine <=> H+ + UMP + dADP  (cytosol)
   Genes: amt:Amet_3643 or ial:IALB_0134

16. Rxnqt-4150, EC 3.1.3.5
   H2O + UMP => Phosphate + Uridine  (cytosol)
   Genes: tum:CBW65_19455 or bana:BARAN1_0251 or ibu:IB211_02953c

17. Cytidine Deaminase, EC 3.5.4.5
   H2O + H+ + Cytidine <=> NH3 + Uridine  (cytosol)
   Genes: carg:RSJ17_19225 or dau:Daud_2046 or cale:FDN13_01080

18. Uridine:Phosphate Alpha-D-Ribosyltransferase, EC 2.4.2.2, 2.4.2.3
   Phosphate + Uridine <=> Uracil + Ribose 1-phosphate  (cytosol)
   Genes: tco:Theco_1935

19. UMP diphosphorylase, EC 2.4.2.9
   Uracil + PRPP => PPi + H+ + UMP  (cytosol)
   Genes: cthd:CDO33_07615 or aft:BBF96_11755

20. deoxyuridine:orthophosphate 2-deoxy-D-ribosyltransferase, EC 2.4.2.1, 2.4.2.23, 2.4.2.3
   Phosphate + Deoxyuridine <=> Uracil + deoxyribose-1-phosphate  (cytosol)
   Genes: bts:Btus_1326 or tco:Theco_1935

21. Thymidine:Phosphate Deoxy-Alpha-D-Ribosyltransferase, EC 2.4.2.2, 2.4.2.4
   Phosphate + Thymidine <=> Thymine + deoxyribose-1-phosphate  (cytosol)
   Genes: tco:Theco_1935

22. 5-Methylcytosine aminohydrolase, EC 3.5.4.1
   5-Methylcytosine + H2O + H+ <=> Thymine + NH3  (cytosol)
   Genes: loki:Lokiarch_40350

23. Cytidine:orthophosphate alpha-D-ribosyltransferase, EC 2.4.2.2
   Cytosine + Ribose 1-phosphate => Phosphate + Cytidine  (cytosol)
   Genes: tco:Theco_1935

24. dTTP:cytidine 5'-phosphotransferase, EC 2.7.1.48
   TTP + Cytidine <=> dTDP + CMP + H+  (cytosol)
   Genes: amt:Amet_3643 or ial:IALB_0134

25. Thymidylate Kinase, EC 2.7.4.12, 2.7.4.13, 2.7.4.9
   ATP + H+ + dTMP <=> ADP + dTDP  (cytosol)
   Genes: ehl:EHLA_0023

26. UTP:cytidine 5'-phosphotransferase, EC 2.7.1.48
   UTP + Cytidine <=> UDP + CMP + H+  (cytosol)
   Genes: amt:Amet_3643 or ial:IALB_0134

27. dUTP:cytidine 5'-phosphotransferase, EC 2.7.1.48
   dUTP + Cytidine <=> CMP + H+ + dUDP  (cytosol)
   Genes: amt:Amet_3643 or ial:IALB_0134

28. 2'-Deoxyuridine 5'-diphosphate:oxidized-thioredoxin, EC 1.17.4.1
   trdrd + UDP <=> trdox + H2O + dUDP  (cytosol)
   Genes: cth:Cthe_0053 or hdh:G5B40_05200

29. ATP:dUMP phosphotransferase, EC 2.7.4.4, 2.7.4.9
   ATP + H+ + dUMP <=> ADP + dUDP  (cytosol)
   Genes: ehl:EHLA_0023

30. Thioredoxin Reductase (Nadph), EC 1.6.4.5, 1.8.1.9
   NADPH + H+ + trdox <=> NADP + trdrd  (cytosol)
   Genes: ruk:A4V00_08490 or psim:KR76_26690

31. dGTP:cytidine 5'-phosphotransferase, EC 2.7.1.48
   dGTP + Cytidine <=> CMP + H+ + dGDP  (cytosol)
   Genes: amt:Amet_3643 or ial:IALB_0134

32. ATP:cytidine 5'-phosphotransferase, EC 2.7.1.-, 2.7.1.213, 2.7.1.48
   ATP + Cytidine <=> ADP + CMP + H+  (cytosol)
   Genes: amt:Amet_3643 or ial:IALB_0134

33. GTP:cytidine 5'-phosphotransferase, EC 2.7.1.-, 2.7.1.48
   GTP + Cytidine <=> GDP + CMP + H+  (cytosol)
   Genes: amt:Amet_3643 or ial:IALB_0134

34. dATP:cytidine 5'-phosphotransferase, EC 2.7.1.48
   dATP + Cytidine <=> dADP + CMP + H+  (cytosol)
   Genes: amt:Amet_3643 or ial:IALB_0134

35. 5'-Nucleotidase (Dcmp), EC 3.1.3.-, 3.1.3.5
   H2O + dCMP => Deoxycytidine + Phosphate  (cytosol)
   Genes: tum:CBW65_19455 or bana:BARAN1_0251 or cthd:CDO33_16430 or ibu:IB211_02953c

36. Deoxycytidine aminohydrolase, EC 3.5.4.14, 3.5.4.5
   H2O + H+ + Deoxycytidine <=> NH3 + Deoxyuridine  (cytosol)
   Genes: carg:RSJ17_19225 or dau:Daud_2046 or cale:FDN13_01080

37. Cytidine-5'-Monophosphate Phosphohydrolase, EC 3.1.3.5, 3.1.3.91
   H2O + CMP => Phosphate + Cytidine  (cytosol)
   Genes: tum:CBW65_19455 or bana:BARAN1_0251 or ibu:IB211_02953c

38. 3-Hydroxypropionate:Nadp+ Oxidoreductase, EC 1.1.1.-, 1.1.1.298
   Hydracrylic acid + NADP <=> 3-Oxopropanoate + NADPH + H+  (cytosol)
   Genes: ksd:KS2013_198

39. 2',3'-Cyclic UMP 3'-nucleotidohydrolase, EC 3.1.4.16
   2',3'-Cyclic UMP + H2O <=> 3'-UMP + H+  (cytosol)
   Genes: ova:OBV_40530 or psor:RSJ16_05695

40. 3'-nucleotidase (3'-UMP), EC 3.1.3.6
   H2O + 3'-UMP => Phosphate + Uridine  (cytosol)
   Genes: ova:OBV_40530 or psor:RSJ16_05695

41. 2',3'-Cyclic CMP 3'-nucleotidohydrolase, EC 3.1.4.16
   2',3'-Cyclic CMP + H2O <=> 3'-CMP + H+  (cytosol)
   Genes: ova:OBV_40530 or psor:RSJ16_05695

42. 3'-nucleotidase (3'-cMP), EC 3.1.3.6
   H2O + 3'-CMP => Phosphate + Cytidine  (cytosol)
   Genes: ova:OBV_40530 or psor:RSJ16_05695

43. Dcmp Aminohydrolase, EC 3.5.4.12
   H2O + H+ + dCMP <=> NH3 + dUMP  (cytosol)
   Genes: cmiu:B1H56_04425

44. 5'-Nucleotidase (Dump), EC 3.1.3.5
   dUMP + H2O => Deoxyuridine + Phosphate  (cytosol)
   Genes: tum:CBW65_19455 or bana:BARAN1_0251 or cthd:CDO33_16430 or ibu:IB211_02953c

45. 5,10-Methylenetetrahydrofolate,Nadph:Dump C-Methyltransferase, EC 2.1.1.148
   FADH2 + 5-10-Methylenetetrahydrofolate + dUMP <=> FAD + Tetrahydrofolate + dTMP  (cytosol)
   Genes: calt:Cal6303_1993 or drm:Dred_0195

46. 5'-nucleotidase (dTMP), EC 3.1.3.35, 3.1.3.5
   dTMP + H2O => Thymidine + Phosphate  (cytosol)
   Genes: tum:CBW65_19455 or bana:BARAN1_0251 or cthd:CDO33_16430 or ibu:IB211_02953c

47. CARBPSYN-RXN, EC 6.3.5.5
   H2O + 2 ATP + L-Glutamine + H2CO3 => 2 ADP + Phosphate + L-Glutamate + 2 H+ + Carbamoylphosphate  (cytosol)
   Genes: cth:Cthe_1868 or drs:DEHRE_04275 or haxi:HAALTHF_04080n or cthd:CDO33_03045 or ded:DHBDCA_p2335

48. ASPCARBTRANS-RXN, EC 2.1.3.2
   L-Aspartate + Carbamoylphosphate => N-Carbamoyl-L-aspartate + Phosphate + H+  (cytosol)
   Genes: cce:Ccel_0612

49. Dihydroorotase, EC 3.5.2.3
   H+ + N-Carbamoyl-L-aspartate <=> H2O + S-Dihydroorotate  (cytosol)
   Genes: ccl:Clocl_2394

50. (S)-Dihydroorotate:Nad+ Oxidoreductase, EC 1.3.1.14, 1.3.3.2
   S-Dihydroorotate + NAD <=> Orotate + NADH + H+  (cytosol)
   Genes: tsu:Tresu_2513 or cthd:CDO33_07650

51. OPRT, EC 2.4.2.10
   PPi + H+ + Orotidylic acid <=> PRPP + Orotate  (cytosol)
   Genes: tjr:TherJR_1826

52. Beta-ureidopropionase, EC 3.5.1.6
   3-Ureidopropanoate + H2O + 2 H+ => beta-Alanine + CO2 + NH3  (cytosol)
   Genes: bprs:CK3_30780 or rbn:RBXJA2T_00395

53. 3-Ureidoisobutyrate amidohydrolase, EC 3.5.1.6
   3-Ureidoisobutyrate + H2O + 2 H+ => L-3-Amino-isobutyrate + CO2 + NH3  (cytosol)
   Genes: bprs:CK3_30780 or rbn:RBXJA2T_00395

54. Cytosine aminohydrolase, EC 3.5.4.1
   H2O + H+ + Cytosine => NH3 + Uracil  (cytosol)
   Genes: loki:Lokiarch_40350

55. Udpglucose Pyrophosphohydrolase, EC 3.6.1.45, 3.6.1.8, 3.6.1.9
   H2O + UDP-glucose => 2 H+ + Glucose-1-phosphate + UMP  (cytosol)
   Genes: roo:G5S37_30000

56. ODCase, EC 4.1.1.23
   Orotidylic acid + H+ => CO2 + UMP  (cytosol)
   Genes: mas:Mahau_1422

57. Dctp Deaminase, EC 3.5.4.13
   H2O + H+ + dCTP <=> NH3 + dUTP  (cytosol)
   Genes: cthd:CDO33_18100

58. Dutp Pyrophosphatase, EC 3.6.1.19, 3.6.1.23
   H2O + dUTP => PPi + 2 H+ + dUMP  (cytosol)
   Genes: cmiu:B1H56_04930 or pbq:C3V37_07720 or ntr:B0W44_04475

59. CTP synthase, EC 6.3.4.2
   H2O + ATP + L-Glutamine + UTP => ADP + Phosphate + L-Glutamate + CTP + 2 H+  (cytosol)
   Genes: cale:FDN13_06605

60. Ctp Diphosphohydrolase (Diphosphate-Forming), EC 3.6.1.-, 3.6.1.65, 3.6.1.8
   CTP + H2O => PPi + CMP + 2 H+  (cytosol)
   Genes: roo:G5S37_30000

61. CTP aminohydrolase, EC 3.5.4.13
   H2O + CTP + H+ <=> NH3 + UTP  (cytosol)
   Genes: cthd:CDO33_18100

62. Utp:Ammonia Ligase (Adp-Forming), EC 6.3.4.2
   ATP + NH3 + UTP => ADP + Phosphate + CTP + 2 H+  (cytosol)
   Genes: cale:FDN13_06605

63. Uridine triphosphate pyrophosphohydrolase, EC 3.6.1.19, 3.6.1.8
   H2O + UTP => PPi + 2 H+ + UMP  (cytosol)
   Genes: roo:G5S37_30000